Chorismate biosynthesis in Oceanibacterium hippocampi

Class: Metabolic intermediate biosynthesis. Proteins placed by automatic annotation (unreviewed entries).

Sub-pathway: chorismate from D-erythrose 4-phosphate and phosphoenolpyruvate
Step 2 of 7: 3-dehydroquinate synthase (EC 4.2.3.4). Genes: aroB (OCH7691_01221, A0A1Y5S598)
  7-phospho-2-dehydro-3-deoxy-D-arabino-heptonate = 3-dehydroquinate + phosphate [RHEA:21968]
Step 3 of 7: 3-dehydroquinate dehydratase (EC 4.2.1.10). Genes: aroQ (OCH7691_02127, A0A1Y5SX28)
  3-dehydroquinate = 3-dehydroshikimate + H2O [RHEA:21096]
Step 4 of 7: shikimate dehydrogenase (NADP(+)) (EC 1.1.1.25). Genes: aroE (OCH7691_00517, A0A1Y5RMI3)
  shikimate + NADP(+) = 3-dehydroshikimate + NADPH + H(+) [RHEA:17737]
Step 5 of 7: shikimate kinase (EC 2.7.1.71). Genes: aroK_1 (OCH7691_01222, A0A1Y5S8R7), aroK_2 (OCH7691_01554, A0A1Y5SCY1)
  shikimate + ATP = 3-phosphoshikimate + ADP + H(+) [RHEA:13121]
Step 6 of 7: 3-phosphoshikimate 1-carboxyvinyltransferase (EC 2.5.1.19). Genes: aroA (OCH7691_00597, A0A1Y5RPP9)
  3-phosphoshikimate + phosphoenolpyruvate = 5-O-(1-carboxyvinyl)-3-phosphoshikimate + phosphate [RHEA:21256]
Step 7 of 7: chorismate synthase (EC 4.2.3.5). Genes: aroC (OCH7691_01450, A0A1Y5SA92)
  5-O-(1-carboxyvinyl)-3-phosphoshikimate = chorismate + phosphate [RHEA:21020]
